A KEGG organism pathway
Organism: Nomascus leucogenys (northern white-cheeked gibbon) (Eukaryotes > Animals > Mammals > Primates)
Derived from the reference map by orthology, which does not show that the pathway is active here.

Interactions and regulation (reference wiring, genes placed by orthology)
Key: -> activation, -| inhibition, => induced expression, =| repressed expression, --- binding, -+- dissociation, ..> indirect effect, -/- lost interaction, ... state change.
MC2R --- MRAP
POMC -> MC2R
MC2R -> GNAS/115830355 [GNAS]
GNAS/115830355 [GNAS] -> ADCY1 group (ADCY1, ADCY2, ADCY3, ADCY4, ADCY5, ADCY6, ADCY7, ADCY8, ADCY9)
ADCY1 group -> 3',5'-Cyclic AMP
3',5'-Cyclic AMP -> PRKACA/PRKACB/PRKACG
PRKACA/PRKACB/PRKACG -| KCNK2
PRKACA/PRKACB/PRKACG -> NR5A1; NR4A1; SP1; PBX1; CREB1 group (CREB1, ATF2, ATF4, CREB3L3, CREB3L1, CREB3L2, CREB3, CREB3L4, CREB5, ATF6B)
NR5A1 => 100605657 [CYP11B1]; CYP17A1; STAR; NCEH1
KCNK2 -> CACNA1G/CACNA1H/CACNA1I (indirect effect)
CREB1 group => STAR; 100605657 [CYP11B1]; CYP17A1; NCEH1
PBX1 => 100605657 [CYP11B1]; CYP17A1; STAR; NCEH1
SP1 => 100605657 [CYP11B1]; CYP17A1; STAR; NCEH1
NR4A1 => 100605657 [CYP11B1]; CYP17A1; STAR; NCEH1
AGT -> AGTR1
AGTR1 -> GNAQ/GNA11
GNAQ/GNA11 -> PLCB1 group (PLCB1, PLCB4, PLCB3, PLCB2)
GNAQ/GNA11 -| KCNK2 (indirect effect)
PLCB1 group -> D-myo-Inositol 1,4,5-trisphosphate
D-myo-Inositol 1,4,5-trisphosphate -> ITPR1/ITPR2/ITPR3
NR0B1 -| NR5A1
Calcium cation -| KCNK2

Genes
100596087: 3 beta-hydroxysteroid dehydrogenase/Delta 5-->4-isomerase type 1-like [K00070; EC 1.1.1.145, 5.3.3.1]
HSD3B2 (100605995): 3 beta-hydroxysteroid dehydrogenase/Delta 5-->4-isomerase type 2 [K00070; EC 1.1.1.145, 5.3.3.1]
100606563: LOW QUALITY PROTEIN: 3 beta-hydroxysteroid dehydrogenase/Delta 5-->4-isomerase type 1 [K00070; EC 1.1.1.145, 5.3.3.1]
100607955: 3 beta-hydroxysteroid dehydrogenase/Delta 5-->4-isomerase type 1 [K00070; EC 1.1.1.145, 5.3.3.1]
100605657: cytochrome P450 11B1, mitochondrial isoform X1 [K00497; EC 1.14.15.4]
100595981: cholesterol side-chain cleavage enzyme, mitochondrial isoform X1 [K00498; EC 1.14.15.6]
CYP17A1 (100596228): steroid 17-alpha-hydroxylase/17,20 lyase isoform X1 [K00512; EC 1.14.14.19, 1.14.14.32]
100579180: steroid 21-hydroxylase [K00513; EC 1.14.14.16]
AGTR1 (100603931): type-1 angiotensin II receptor isoform X3 [K04166]
MC2R (100579327): adrenocorticotropic hormone receptor [K04200]
PRKACA (100579779): cAMP-dependent protein kinase catalytic subunit alpha [K04345; EC 2.7.11.11]
PRKACB (100583577): cAMP-dependent protein kinase catalytic subunit beta isoform X8 [K04345; EC 2.7.11.11]
PRKACG (100607741): LOW QUALITY PROTEIN: cAMP-dependent protein kinase catalytic subunit gamma [K04345; EC 2.7.11.11]
ATF4 (100588160): cyclic AMP-dependent transcription factor ATF-4 [K04374]
ATF2 (100582751): cyclic AMP-dependent transcription factor ATF-2 isoform X1 [K04450]
NR4A1 (100606340): nuclear receptor subfamily 4 group A member 1 isoform X2 [K04465]
GNAS (101176289): guanine nucleotide-binding protein G(s) subunit alpha isoform X7 [K04632]
115830355: neuroendocrine secretory protein 55 [K04632]
GNAQ (100594473): guanine nucleotide-binding protein G(q) subunit alpha [K04634]
GNA11 (100584446): guanine nucleotide-binding protein subunit alpha-11 [K04635]
SP1 (100585963): transcription factor Sp1 [K04684]
CACNA1C (100580437): voltage-dependent L-type calcium channel subunit alpha-1C isoform X1 [K04850]
CACNA1D (100600997): voltage-dependent L-type calcium channel subunit alpha-1D isoform X1 [K04851]
CACNA1F (100590475): voltage-dependent L-type calcium channel subunit alpha-1F isoform X1 [K04853]
CACNA1G (100588419): voltage-dependent T-type calcium channel subunit alpha-1G isoform X1 [K04854]
CACNA1H (105737843): voltage-dependent T-type calcium channel subunit alpha-1H isoform X1 [K04855]
CACNA1I (100587399): voltage-dependent T-type calcium channel subunit alpha-1I isoform X1 [K04856]
CACNA1S (100589614): voltage-dependent L-type calcium channel subunit alpha-1S [K04857]
KCNA4 (100598606): potassium voltage-gated channel Shaker-related subfamily A member 4 [K04877]
KCNK2 (100601855): potassium channel subfamily K member 2 [K04913]
KCNK3 (100598011): potassium channel subfamily K member 3 [K04914]
ITPR1 (100587159): inositol 1,4,5-trisphosphate receptor type 1 isoform X1 [K04958]
ITPR2 (100599135): inositol 1,4,5-trisphosphate receptor type 2 isoform X2 [K04959]
ITPR3 (100585914): inositol 1,4,5-trisphosphate receptor type 3 [K04960]
POMC (100594270): proopiomelanocortin [K05228]
PLCB1 (100597115): 1-phosphatidylinositol 4,5-bisphosphate phosphodiesterase beta-1 isoform X1 [K05858; EC 3.1.4.11]
PLCB4 (100600507): 1-phosphatidylinositol 4,5-bisphosphate phosphodiesterase beta-4 isoform X3 [K05858; EC 3.1.4.11]
PLCB3 (100600865): 1-phosphatidylinositol 4,5-bisphosphate phosphodiesterase beta-3 [K05858; EC 3.1.4.11]
PLCB2 (100606558): 1-phosphatidylinositol 4,5-bisphosphate phosphodiesterase beta-2 isoform X1 [K05858; EC 3.1.4.11]
CREB1 (100586647): cyclic AMP-responsive element-binding protein 1 isoform X2 [K05870]
ADCY1 (100595636): adenylate cyclase type 1 [K08041; EC 4.6.1.1]
ADCY2 (100600367): adenylate cyclase type 2 [K08042; EC 4.6.1.1]
ADCY3 (100586735): adenylate cyclase type 3 isoform X2 [K08043; EC 4.6.1.1]
ADCY4 (100603282): adenylate cyclase type 4 isoform X1 [K08044; EC 4.6.1.1]
ADCY5 (100580455): adenylate cyclase type 5 isoform X1 [K08045; EC 4.6.1.1]
ADCY6 (100589304): adenylate cyclase type 6 [K08046; EC 4.6.1.1]
ADCY7 (100587036): adenylate cyclase type 7 [K08047; EC 4.6.1.1]
ADCY8 (100592592): adenylate cyclase type 8 isoform X1 [K08048; EC 4.6.1.1]
ADCY9 (100599484): adenylate cyclase type 9 isoform X1 [K08049; EC 4.6.1.1]
NR5A1 (100595498): steroidogenic factor 1 [K08560]
NR0B1 (100606413): nuclear receptor subfamily 0 group B member 1 [K08562]
CREB5 (100600059): cyclic AMP-responsive element-binding protein 5 isoform X1 [K09047]
CREB3L3 (100592170): cyclic AMP-responsive element-binding protein 3-like protein 3 isoform X1 [K09048]
CREB3L1 (100594080): cyclic AMP-responsive element-binding protein 3-like protein 1 [K09048]
CREB3L2 (100595943): cyclic AMP-responsive element-binding protein 3-like protein 2 [K09048]
CREB3 (100597876): cyclic AMP-responsive element-binding protein 3 [K09048]
CREB3L4 (100603387): cyclic AMP-responsive element-binding protein 3-like protein 4 isoform X1 [K09048]
ATF6B (100598020): cyclic AMP-dependent transcription factor ATF-6 beta [K09049]
PBX1 (100591595): pre-B-cell leukemia transcription factor 1 isoform X1 [K09355]
AGT (100605443): angiotensinogen [K09821]
LDLR (100591481): low-density lipoprotein receptor [K12473]
100602794: scavenger receptor class B member 1 isoform X5 [K13885]
NCEH1 (100580453): neutral cholesterol ester hydrolase 1 [K14349; EC 3.1.1.-]
ORAI1 (100591849): calcium release-activated calcium channel protein 1 [K16056]
STAR (100598586): steroidogenic acute regulatory protein, mitochondrial [K16931]
PDE8A (100579512): high affinity cAMP-specific and IBMX-insensitive 3',5'-cyclic phosphodiesterase 8A [K18437; EC 3.1.4.53]
PDE8B (100581907): high affinity cAMP-specific and IBMX-insensitive 3',5'-cyclic phosphodiesterase 8B isoform X1 [K18437; EC 3.1.4.53]
MRAP (100579827): melanocortin-2 receptor accessory protein [K22398]

The pathway described above: Cortisol synthesis and secretion - Nomascus leucogenys (northern white-cheeked gibbon)
KEGG pathway nle04927
Class: Organismal Systems > Endocrine system

Cortisol is the main endogenous glucocorticoid, which affects a plethora of physiological functions, e.g., lipid and glucose metabolism, metabolic homeostasis and adaptation to stress. Cortisol production is primarily regulated by corticotropin (ACTH) in zona fasciculata. The stimulatory effect of ACTH on cortisol synthesis depends on cAMP dependent signaling, but also involves membrane depolarization and increased cytosolic Ca2+. Each of cAMP and Ca2+ induces the expression of StAR, stimulating intramitochondrial cholesterol transfer, as well as the steroidogenic enzymes in the pathway from cholesterol to cortisol (e.g., CHE, CYP17A1, CYP11B1).
